Organism: Rattus norvegicus (translated from human by orthology)
Evidence: text mining, prediction, high-throughput screens or automatic expansion of pathway diagrams; not curated as such by hand

Text-mined or predicted regulation:
1. Runx1 regulates transcription of [this gene product] [PAZAR, DoRothEA confidence D; PMID 20019798]
2. Transcription factors without a cited paper, each regulates transcription of [this gene product]: A0A8I5ZMQ8 [ENCODE-distal, PAZAR, DoRothEA confidence D]; A6IHU9, Egr1, Esr1, Ets1, Fos, Foxa1, Gata2, Gata3, Hnf4a, Prdm14, Tfap2c [PAZAR, DoRothEA confidence D]; A6ILF7, Rad21, Yy1 [ENCODE-distal]; A6JL80 [ReMap, DoRothEA confidence D]; Mitf [ARACNe-GTEx, PAZAR, DoRothEA confidence D]

Target: Katnal1
Identifier: Q5XIK7
Protein name: Katanin p60 ATPase-containing subunit A-like 1